Ubiquinone and other terpenoid-quinone biosynthesis in Paraclostridium dentum
Subsystem of 2662455.3 (emmamglass/ProbioticsAndWomensHealth), a genome-scale metabolic model of Paraclostridium dentum. It holds 15 reactions and 27 genes.
The model file names no subsystems; reactions are grouped by the subsystem or pathway that their identifiers have in BiGG, VMH, KEGG or MetaCyc, so a group may be only a fragment of its pathway.
Identifiers like cad:Curi_c29110 are KEGG genes, often of other species, which seem to stand in for this genome's matching genes.

- 2-Polyprenylphenol + CO2 ⇌ 4-Hydroxy-3-polyprenylbenzoate + H+ in the cytosol. 4-hydroxy-3-polyprenylbenzoate carboxy-lyase (EC 4.1.1.-), encoded by cad:Curi_c29110 or nbv:T478_0481 or din:Selin_2041.
- 2-Polyprenyl-6-methoxy-1,4-benzoquinone + S-Adenosyl-L-methionine ⇌ 2-Polyprenyl-3-methyl-6-methoxy-1,4-benzoquinone + S-Adenosyl-homocysteine + H+ in the cytosol. R08774 (EC 2.1.1.201), encoded by rrs:RoseRS_0807 or mac:MA_2537 or gst:HW35_03355 or ppac:PAP_00210 or tar:TALC_01106 or cfm:BJL90_08170 or lpx:ASU28_12705 or mfi:DSM1535_1297 or tba:TERMP_01386.
- 2dmmq7 + S-Adenosyl-L-methionine ⇌ mql7 + S-Adenosyl-homocysteine + H+ in the cytosol. S-Adenosyl-L-Methione:Demethylmenaquinone Methyltransferase (EC 2.1.1.163), encoded by rrs:RoseRS_0807 or mac:MA_2537 or gst:HW35_03355 or ppac:PAP_00210 or tar:TALC_01106 or cfm:BJL90_08170 or lpx:ASU28_12705 or mfi:DSM1535_1297 or tba:TERMP_01386.
- Demethylmenaquinol + S-Adenosyl-L-methionine ⇌ Menaquinol + S-Adenosyl-homocysteine + H+ in the cytosol. S-adenosyl-L-methione:demethylmenaquinol methyltransferase (EC 2.1.1.163), encoded by rrs:RoseRS_0807 or mac:MA_2537 or gst:HW35_03355 or ppac:PAP_00210 or tar:TALC_01106 or cfm:BJL90_08170 or lpx:ASU28_12705 or mfi:DSM1535_1297 or tba:TERMP_01386.
- 2-Octaprenyl-3-methyl-5-hydroxy-6-methoxy-1,4-benzoquinone + S-Adenosyl-L-methionine ⇌ Ubiquinone-8 + S-Adenosyl-homocysteine + 3 H+ in the cytosol. R05614 (EC 2.1.1.64), encoded by abao:BEQ56_10890 or blau:DQQ01_10870.
- 2-Octaprenyl-6-hydroxyphenol + S-Adenosyl-L-methionine ⇌ 2-Octaprenyl-6-methoxyphenol + S-Adenosyl-homocysteine + H+ in the cytosol. S-Adenosyl-L-Methionine:3-(All-Trans-Octaprenyl)Benzene-1,2-Diol 2-O-Methyltransferase (EC 2.1.1.222), encoded by abao:BEQ56_10890 or blau:DQQ01_10870.
- 3-Polyprenylcatechol + S-Adenosyl-L-methionine ⇌ 2-Polyprenyl-6-methoxyphenol + S-Adenosyl-homocysteine + H+ in the cytosol. S-Adenosyl-L-Methionine:3-Polyprenylcatechol 1-O-Methyltransferase; (EC 2.1.1.-, 2.1.1.222), encoded by abao:BEQ56_10890 or blau:DQQ01_10870.
- 2-Polyprenyl-3-methyl-5-hydroxy-6-methoxy-1,4-benzoquinone + S-Adenosyl-L-methionine ⇌ S-Adenosyl-homocysteine + Q in the cytosol. R08781 (EC 2.1.1.114, 2.1.1.64), encoded by abao:BEQ56_10890 or blau:DQQ01_10870.
- NADH + H+ + mql7 ⇌ NAD + Menaquinol in the cytosol. Nadh:Menaquinone Oxidoreductase (EC 1.6.5.2), encoded by dat:HRM2_16600 or ebv:F0358_01135 or carg:RSJ17_16830 or sgv:B1H19_10390 or dwd:DSCW_49790.
- 2-Octaprenyl-6-methoxy-1,4-benzoquinone + S-Adenosyl-L-methionine → 2-Octaprenyl-3-methyl-6-methoxy-1,4-benzoquinone + S-Adenosyl-homocysteine + H+ in the cytosol. rxn03397_c (EC 2.1.1.201), encoded by rrs:RoseRS_0807 or mac:MA_2537 or gst:HW35_03355 or ppac:PAP_00210 or tar:TALC_01106 or cfm:BJL90_08170 or lpx:ASU28_12705 or mfi:DSM1535_1297 or tba:TERMP_01386.
- Demethylphylloquinone + S-Adenosyl-L-methionine → Vitamin K1 + S-Adenosyl-homocysteine + H+ in the cytosol. rxn04674 (EC 2.1.1.163), encoded by rrs:RoseRS_0807 or mac:MA_2537 or gst:HW35_03355 or ppac:PAP_00210 or tar:TALC_01106 or cfm:BJL90_08170 or lpx:ASU28_12705 or mfi:DSM1535_1297 or tba:TERMP_01386.
- L-Tyrosine + 2-Oxoglutarate ⇌ p-hydroxyphenylpyruvate + L-Glutamate in the cytosol. Tyrosine Transaminase (EC 2.6.1.1, 2.6.1.5, 2.6.1.57), encoded by psor:RSJ16_00995 or cdc:CD196_2223 or psor:RSJ16_13295 or psor:RSJ16_01125 or psor:RSJ16_10950 or mdv:C5Q96_00430.
- 2-Methyl-6-phytylquinol + S-Adenosyl-L-methionine → 2,3-Dimethyl-5-phytylquinol + S-Adenosyl-homocysteine + H+ in the cytosol. R07501 (EC 2.1.1.-, 2.1.1.295), encoded by ral:Rumal_0207.
- delta-Tocopherol + S-Adenosyl-L-methionine → beta-Tocopherol + S-Adenosyl-homocysteine + H+ in the cytosol. RXN-2562 (EC 2.1.1.95), encoded by cyh:Cyan8802_0335.
- gamma-Tocopherol + S-Adenosyl-L-methionine → Vitamin E + S-Adenosyl-homocysteine + H+ in the cytosol. S-adenosyl-L-methionine:gamma-tocopherol 5-O-methyltransferase (EC 2.1.1.95), encoded by cyh:Cyan8802_0335.